A KEGG organism pathway
Organism: Parasphingorhabdus cellanae (Prokaryotes > Bacteria > Alphaproteobacteria > Parasphingorhabdus)
Derived from the reference map by orthology, which does not show that the pathway is active here.
Only part of this genome's gene assignments is listed here.

Reactions:
* di-trans,poly-cis-Undecaprenyl diphosphate => di-trans,poly-cis-Undecaprenyl phosphate. di-trans,poly-cis-Undecaprenyl diphosphate + H2O <=> di-trans,poly-cis-Undecaprenyl phosphate + Orthophosphate (R05627, EC 3.6.1.27). Catalysed by undecaprenyl-diphosphatase: J4G78_10095.
* N-Acetyl-alpha-D-glucosaminyl-diphospho-ditrans,octacis-undecaprenol + UDP-N-acetyl-D-mannosamine => N-Acetyl-beta-D-mannosaminyl-(1->4)-N-acetyl-alpha-D-glucosaminyl-diphospho-ditrans,octacis-undecaprenol. UDP-N-acetyl-D-mannosamine + N-Acetyl-alpha-D-glucosaminyl-diphospho-ditrans,octacis-undecaprenol <=> N-Acetyl-beta-D-mannosaminyl-(1->4)-N-acetyl-alpha-D-glucosaminyl-diphospho-ditrans,octacis-undecaprenol + UDP (R06129, EC 2.4.1.187). Catalysed by N-acetylglucosaminyldiphosphoundecaprenol N-acetyl-beta-D-mannosaminyltransferase: J4G78_01170.
* UDP-N-acetyl-alpha-D-glucosamine => UDP-2-acetamido-4-dehydro-2,6-dideoxyglucose. UDP-N-acetyl-alpha-D-glucosamine <=> UDP-2-acetamido-4-dehydro-2,6-dideoxyglucose + H2O (R10266, EC 4.2.1.135). Catalysed by UDP-N-acetylglucosamine 4,6-dehydratase: J4G78_17175.

The pathway described above: Teichoic acid biosynthesis - Parasphingorhabdus cellanae
KEGG pathway parj00552
Class: Metabolism > Glycan biosynthesis and metabolism

Teichoic acids (TAs) are a class of cell surface glycopolymers found in the cell wall of Gram-positive bacteria. They are anionic polymers consisting of glycerol phosphate (GroP) or ribitol phosphate (RboP) repeat units linked by phosphodiester bonds. There are two types of teichoic acids: wall teichoic acid (WTA), which is attached to peptidoglycan by a disaccharide linkage unit, and lipoteichoic acid (LTA), which is attached to the plasma membrane by the Glc-DAG anchor. The repat units of both WTA and LTA may further be modified by glycosyl residues and/or D-alanine esters, generating structural variations.
